Selenocysteinyl-tRNA(Sec) biosynthesis in Corynebacterium callunae DSM 20147

Class: Aminoacyl-tRNA biosynthesis. Proteins placed by automatic annotation (unreviewed entries).

Sub-pathway: L-seryl-tRNA(Sec) from L-serine and tRNA(Sec)
Step 1 of 1: serine--tRNA ligase (EC 6.1.1.11). Genes: serS (H924_12185, M1UHJ3)
  tRNA(Sec) + L-serine + ATP = L-seryl-tRNA(Sec) + AMP + diphosphate + H(+) [RHEA:42580]
  tRNA(Ser) + L-serine + ATP = L-seryl-tRNA(Ser) + AMP + diphosphate + H(+) [RHEA:12292]
